Organism: Solanum lycopersicum
Source: MapMan bin assignment (MapMan store resource 539)

Cis-trans-isomerase (11):
- LOC101243840 (peptidyl-prolyl cis-trans isomerase CYP21-4)
- LOC101253307 (peptidyl-prolyl cis-trans isomerase CYP23)
- LOC101257104 (peptidyl-prolyl cis-trans isomerase CYP21-4)
- LOC101266401 (peptidyl-prolyl cis-trans isomerase CYP59-like)
- Solyc02g061800
- Solyc07g007110
- Solyc12g038030
- Solyc12g038070
- Solyc12g038110
- Solyc12g038150
- Solyc12g089200

Intramolecular oxidoreductase (1):
LOC101266649

Intramolecular transferase (2):
LOC101247324, LOC101248497

MapMan bin: Enzyme classification > EC_5 isomerases
Identifier: 50.5
Parent bin: Enzyme classification
Child terms with annotated genes: Enzyme classification > EC_5 isomerases > EC_5.2 cis-trans-isomerase (11); Enzyme classification > EC_5 isomerases > EC_5.3 intramolecular oxidoreductase (1); Enzyme classification > EC_5 isomerases > EC_5.4 intramolecular transferase (2)
